# Protein homeostasis > protein quality control > ER Quality Control (ERQC) machinery > BiP chaperone system > ERdj3B-BiP-SDF2 chaperone complex > component SDF2

Organism: Asparagus officinalis
Source: MapMan bin assignment (PLAZA 5.0)

Genes assigned to this bin (2):
- evm.TU.AsparagusV1_01.82.V1.1
- evm.TU.AsparagusV1_08.1847.V1.1

Identifier: 19.1.1.2.1.3
Parent bin: Protein homeostasis > protein quality control > ER Quality Control (ERQC) machinery > BiP chaperone system > ERdj3B-BiP-SDF2 chaperone complex
